Fbxl5
Organism: Mus musculus (translated from human by orthology)
Identifier: Q8C2S5
Protein name: F-box/LRR-repeat protein 5

Regulation collected from pathway and interaction resources:
- Ar (Androgen receptor) regulates transcription of Fbxl5 [HTRIdb; PMID 20610535]
- E2f4 (Transcription factor E2F4) regulates transcription of Fbxl5 [HTRIdb, PAZAR, ReMap, DoRothEA confidence B; PMID 17531812]
- Binding partners, no direction known: Cul1 [HINT, Wang; PMID 19762597, 33961781]; Skp1 [HINT, HPRD, HuRI, IntAct, SPIKE, Wang; PMID 10531037, 19762597, 32126207, 33961781, 21516116, 25416956, 32296183, 16189514]